# Toxoplasmosis - Tetrahymena thermophila
KEGG pathway tet05145
Organism: Tetrahymena thermophila (Eukaryotes > Protists > Alveolates > Ciliates)
The steps and any description are KEGG's general ones. This genome's genes are matched to them by orthology.
Class: Human Diseases > Infectious disease: parasitic

Interactions and regulation (reference wiring, genes placed by orthology):
  Calcium cation is linked to TTHERM_00011380 [CPK] group (TTHERM_00011380 [CPK], TTHERM_000442899 [CPK], TTHERM_00053930 [CPK], TTHERM_000690080 [CPK], TTHERM_00075550 [CPK], TTHERM_00075800 [CPK], TTHERM_00079490 [CPK], TTHERM_000841299 [CPK], TTHERM_00106700 [CPK], TTHERM_00160930 [CPK], TTHERM_00218310 [CPK], TTHERM_00266669 [CPK], TTHERM_00277070 [CPK], TTHERM_00353490 [CPK], TTHERM_00442830 [CPK], TTHERM_00474550 [CPK], TTHERM_00502130 [CPK], TTHERM_00509000 [CPK], TTHERM_00534050 [CPK], TTHERM_00561220 [CPK], TTHERM_00579180 [CPK], TTHERM_00589960 [CPK], TTHERM_00616570 [CPK], TTHERM_00622950 [CPK], TTHERM_00622990 [CPK], TTHERM_00632950 [CPK], TTHERM_00656160 [CPK], TTHERM_00668030 [CPK], TTHERM_00670660 [CPK], TTHERM_00690080 [CPK], TTHERM_01014460 [CPK], TTHERM_01015890 [CPK], TTHERM_01049230 [CPK], TTHERM_01052880 [CPK], TTHERM_01052910 [CPK], TTHERM_01071490 [CPK], TTHERM_01075630 [CPK], TTHERM_01164090 [CPK], TTHERM_01333220 [CPK], TTHERM_01344710 [CPK]) (relation type not given).

Genes:
  TTHERM_00105110: heat shock 70 kDa protein [K03283]
  TTHERM_00125640: heat shock 70 kDa protein [K03283]
  TTHERM_00558440: heat shock 70 kDa protein [K03283]
  TTHERM_01044390: heat shock 70 kDa protein [K03283]
  TTHERM_01080440: heat shock 70 kDa protein [K03283]
  TTHERM_00085220: MEK kinase [K04371; EC 2.7.11.24]
  TTHERM_00139680: Serine/Threonine kinase domain protein [K06276; EC 2.7.11.1]
  TTHERM_00188930: phosphoinositide-dependent kinase [K06276; EC 2.7.11.1]
  TTHERM_00326840: Serine/Threonine kinase domain protein [K06276; EC 2.7.11.1]
  TTHERM_00803640: Serine/Threonine kinase domain protein [K06276; EC 2.7.11.1]
  TTHERM_00532800: cytochrome C domain protein [K08738]
  TTHERM_00773580: cytochrome C-like protein [K08738]
  TTHERM_00011380: kinase domain protein [K13412; EC 2.7.11.1]
  TTHERM_000442899: kinase domain protein [K13412; EC 2.7.11.1]
  TTHERM_00053930: calmodulin-domain kinase [K13412; EC 2.7.11.1]
  TTHERM_000690080: Serine/Threonine kinase domain protein [K13412; EC 2.7.11.1]
  TTHERM_00075550: Serine/Threonine kinase domain protein [K13412; EC 2.7.11.1]
  TTHERM_00075800: calcium-dependent kinase [K13412; EC 2.7.11.1]
  TTHERM_00079490: calcium-dependent kinase [K13412; EC 2.7.11.1]
  TTHERM_000841299: calmodulin-domain kinase [K13412; EC 2.7.11.1]
  TTHERM_00106700: calmodulin-domain kinase [K13412; EC 2.7.11.1]
  TTHERM_00160930: calmodulin-domain kinase [K13412; EC 2.7.11.1]
  TTHERM_00218310: calmodulin-domain kinase [K13412; EC 2.7.11.1]
  TTHERM_00266669: calcium-dependent kinase [K13412; EC 2.7.11.1]
  TTHERM_00277070: kinase domain protein [K13412; EC 2.7.11.1]
  TTHERM_00353490: Serine/Threonine kinase domain protein [K13412; EC 2.7.11.1]
  TTHERM_00442830: kinase domain protein [K13412; EC 2.7.11.1]
  TTHERM_00474550: Serine/Threonine kinase domain protein [K13412; EC 2.7.11.1]
  TTHERM_00502130: calcium-dependent kinase [K13412; EC 2.7.11.1]
  TTHERM_00509000: kinase domain protein [K13412; EC 2.7.11.1]
  TTHERM_00534050: calcium-dependent kinase [K13412; EC 2.7.11.1]
  TTHERM_00561220: protein kinase [K13412; EC 2.7.11.1]
  TTHERM_00579180: calcium-dependent kinase [K13412; EC 2.7.11.1]
  TTHERM_00589960: calmodulin-domain kinase [K13412; EC 2.7.11.1]
  TTHERM_00616570: kinase domain protein [K13412; EC 2.7.11.1]
  TTHERM_00622950: Serine/Threonine kinase domain protein [K13412; EC 2.7.11.1]
  TTHERM_00622990: calmodulin-domain kinase [K13412; EC 2.7.11.1]
  TTHERM_00632950: kinase domain protein [K13412; EC 2.7.11.1]
  TTHERM_00656160: kinase domain protein [K13412; EC 2.7.11.1]
  TTHERM_00668030: calcium-dependent kinase [K13412; EC 2.7.11.1]
  TTHERM_00670660: Serine/Threonine kinase domain protein [K13412; EC 2.7.11.1]
  TTHERM_00690080: Serine/Threonine kinase domain protein [K13412; EC 2.7.11.1]
  TTHERM_01014460: kinase domain protein [K13412; EC 2.7.11.1]
  TTHERM_01015890: calmodulin-domain kinase [K13412; EC 2.7.11.1]
  TTHERM_01049230: Serine/Threonine kinase domain protein [K13412; EC 2.7.11.1]
  TTHERM_01052880: calmodulin-domain kinase [K13412; EC 2.7.11.1]
  TTHERM_01052910: calmodulin-domain kinase [K13412; EC 2.7.11.1]
  TTHERM_01071490: Serine/Threonine kinase domain protein [K13412; EC 2.7.11.1]
  TTHERM_01075630: calcium-dependent kinase [K13412; EC 2.7.11.1]
  TTHERM_01164090: calmodulin-domain kinase [K13412; EC 2.7.11.1]
  TTHERM_01333220: calmodulin-domain kinase [K13412; EC 2.7.11.1]
  TTHERM_01344710: calmodulin-domain kinase [K13412; EC 2.7.11.1]
